Organism: Setaria viridis
Source: MapMan bin assignment (PLAZA 5.0)

Regulation (4):
LOC117849660, LOC117854697, LOC117850207, LOC117837079

Transport (7):
- LOC117862957 (copper transporter 6)
- LOC117838900 (uncharacterized LOC117838900)
- LOC117849197 (copper transporter 4)
- LOC117842039 (copper transporter 5.1)
- LOC117855355 (copper transporter 1)
- LOC117859145 (copper transporter 1)
- LOC117833948 (copper transport protein ATX1)

MapMan bin: Nutrient uptake > metal homeostasis > copper
Identifier: 25.4.3
Parent bin: Nutrient uptake > metal homeostasis
Child terms with annotated genes: Nutrient uptake > metal homeostasis > copper > regulation (4); Nutrient uptake > metal homeostasis > copper > uptake transport (7)
